Organism: Oxynema acuminatum PCC 6304. Proteins placed by automatic annotation (unreviewed entries).

Member: phosphatidylglycerol--prolipoprotein diacylglyceryl transferase (EC 2.5.1.145). Genes: lgt (Oscil6304_5468, K9TSH0)
  L-cysteinyl-[prolipoprotein] + a 1,2-diacyl-sn-glycero-3-phospho-(1'-sn-glycerol) = an S-1,2-diacyl-sn-glyceryl-L-cysteinyl-[prolipoprotein] + sn-glycerol 1-phosphate + H(+) [RHEA:56712]

Pathway: lipoprotein biosynthesis (diacylglyceryl transfer) (protein modification) in Oxynema acuminatum PCC 6304.
